A KEGG organism pathway
Organism: Virgibacillus sp. 6R (Prokaryotes > Bacteria > Bacilli > Virgibacillus)
Projected from a reference pathway through KEGG orthologs, so not all of it need apply to this organism.

Reactions:
  1-Hydroxymethylnaphthalene => 1-Naphthaldehyde. 1-Hydroxymethylnaphthalene + NAD+ <=> 1-Naphthaldehyde + NADH + H+ (R06917, EC 1.1.1.1). Catalysed by acetaldehyde dehydrogenase / alcohol dehydrogenase: BKP57_02910; alcohol dehydrogenase: BKP57_12765.
  (2-Naphthyl)methanol => 2-Naphthaldehyde. (2-Naphthyl)methanol + NAD+ <=> 2-Naphthaldehyde + NADH + H+ (R06927, EC 1.1.1.1). Catalysed by acetaldehyde dehydrogenase / alcohol dehydrogenase: BKP57_02910; alcohol dehydrogenase: BKP57_12765.

This pathway is Naphthalene degradation - Virgibacillus sp. 6R.
KEGG pathway vig00626
Class: Metabolism > Xenobiotics biodegradation and metabolism
